Coenzyme A biosynthesis in Haloechinothrix aidingensis

Class: Cofactor biosynthesis. Proteins placed by automatic annotation (unreviewed entries).

Sub-pathway: CoA from (R)-pantothenate
Step 1 of 5: pantothenate kinase (EC 2.7.1.33). Genes: coaA (H0B56_01360, A0A837ZUC3), coaX (H0B56_20155, A0A838AFD6)
  (R)-pantothenate + ATP = (R)-4'-phosphopantothenate + ADP + H(+) [RHEA:16373]
Step 3 of 5: phosphopantothenoylcysteine decarboxylase (EC 4.1.1.36); phosphopantothenate--cysteine ligase (CTP) (EC 6.3.2.5). Genes: coaBC (H0B56_10510, A0A838A0A7)
  N-[(R)-4-phosphopantothenoyl]-L-cysteine + H(+) = (R)-4'-phosphopantetheine + CO2 [RHEA:16793]
  (R)-4'-phosphopantothenate + L-cysteine + CTP = N-[(R)-4-phosphopantothenoyl]-L-cysteine + CMP + diphosphate + H(+) [RHEA:19397]
Step 4 of 5: pantetheine-phosphate adenylyltransferase (EC 2.7.7.3). Genes: coaD (H0B56_04765, A0A838A6T1)
  (R)-4'-phosphopantetheine + ATP + H(+) = 3'-dephospho-CoA + diphosphate [RHEA:19801]
Step 5 of 5: dephospho-CoA kinase (EC 2.7.1.24). Genes: coaE (H0B56_21750, A0A838AFW1)
  3'-dephospho-CoA + ATP = ADP + CoA + H(+) [RHEA:18245]
